D-ribose degradation in Zingiber officinale

Class: Carbohydrate metabolism. Proteins placed by automatic annotation (unreviewed entries).

Sub-pathway: D-ribose 5-phosphate from beta-D-ribopyranose
Step 2 of 2: ribokinase (EC 2.7.1.15). Genes: ZIOFF_017582 (A0A8J5HBW6)
  D-ribose + ATP = D-ribose 5-phosphate + ADP + H(+) [RHEA:13697]
